One subsystem of EMBL GEMs Serinicoccus chungangensis CD08 5, a genome-scale metabolic model of Serinicoccus chungangensis CD08 5: 13 reactions and 2 genes.
The model file names no subsystems; reactions are grouped by the subsystem or pathway that their identifiers have in BiGG, VMH, KEGG or MetaCyc, so a group may be only a fragment of its pathway.

1. 3-methylbutanoic acid transport via diffusion (extracellular to periplasm)
   3-Methylbutanoic acid [extracellular space] ⇌ 3-Methylbutanoic acid [periplasm]
   Genes: WP_083518707.1

2. Adenosine transport via diffusion (extracellular to periplasm)
   Adenosine [extracellular space] ⇌ Adenosine [periplasm]

3. Arsenate transporter (extracellular to periplasm)
   Arsenate [extracellular space] ⇌ Arsenate [periplasm]
   Genes: WP_083518707.1

4. Butanol transport via diffusion (extracellular to periplasm)
   Butanol [extracellular space] ⇌ Butanol [periplasm]
   Genes: WP_083518707.1

5. CHOLS LPAREN ex RPAREN
   Choline sulfate [extracellular space] ⇌ Choline sulfate [periplasm]
   Genes: WP_058890220.1

6. Deoxyadenosine transport via diffusion (extracellular to periplasm)
   Deoxyadenosine [extracellular space] ⇌ Deoxyadenosine [periplasm]

7. Deoxycytidine transport via diffusion (extracellular to periplasm)
   Deoxycytidine [extracellular space] ⇌ Deoxycytidine [periplasm]

8. Guanine transport via diffusion (extracellular to periplasm)
   Guanine [extracellular space] ⇌ Guanine [periplasm]
   Genes: WP_083518707.1

9. 4-hydroxyphenylacetate transport via diffusion (extracellular to periplasm)
   4-Hydroxyphenylacetate [extracellular space] ⇌ 4-Hydroxyphenylacetate [periplasm]

10. Inosine transport via diffusion (extracellular to periplasm)
   Inosine [extracellular space] ⇌ Inosine [periplasm]

11. Oxalate:Formate antiporter (extracellular to periplasm)
   Oxalate [extracellular space] ⇌ Oxalate [periplasm]
   Genes: WP_083518707.1

12. Protoheme transport irreversible out via diffusion (periplasm to extracellular)
   Protoheme [periplasm] → Protoheme [extracellular space]

13. Salmochelin S4 Fe III transport via ton system extracellular
   H+ [periplasm] + Salmochelin-S4-Fe-III [extracellular space] → H+ [cytosol] + Salmochelin-S4-Fe-III [periplasm]

Subsystem: Transport, Outer Membrane